Glycerol fermentation in Bondarzewia mesenterica

Class: Polyol metabolism. Proteins placed by automatic annotation (unreviewed entries).

Sub-pathway: glycerone phosphate from glycerol (oxidative route)
Step 2 of 2: glycerone kinase (EC 2.7.1.29); triokinase (EC 2.7.1.28). Genes: EW146_g574 (A0A4S4M6K4), EW146_g62 (A0A4S4MEG0)
  dihydroxyacetone + ATP = dihydroxyacetone phosphate + ADP + H(+) [RHEA:15773]
  D-glyceraldehyde + ATP = D-glyceraldehyde 3-phosphate + ADP + H(+) [RHEA:13941]
